Streptococcus pneumoniae Taiwan19F-14: enzymatic reactions outside pathways, EC 6.4

Source: SPNE487213Cyc

Reactions:
- ATP + acetyl-CoA + bicarbonate <=> H+ + malonyl-CoA + phosphate + ADP (EC 6.4.1.2; ACETYL-COA-CARBOXYLTRANSFER-RXN)
   enzyme: acetyl-CoA carboxylase biotin carboxyl carrier protein subunit, encoded by accB (SPT_0460); located in unknown space
   enzyme: acetyl-CoA carboxylase subunit alpha, encoded by accA (SPT_0464); located in cytoplasm
   enzyme: acetyl-CoA carboxylase subunit beta, encoded by accD (SPT_0463); located in cytoplasm
   enzyme: acetyl-CoA carboxylase biotin carboxylase subunit, encoded by accC (SPT_0462); located in cytoplasm
